Phenylalanine metabolism - Dietzia cinnamea
KEGG pathway dcd00360
Organism: Dietzia cinnamea (Prokaryotes > Bacteria > Actinomycetota > Dietzia)
Projected from a reference pathway through KEGG orthologs, so not all of it need apply to this organism.
Only part of this genome's gene assignments is listed here.
Class: Metabolism > Amino acid metabolism

[Reactions]
  4-Hydroxy-2-oxopentanoate => Acetaldehyde. Acetaldehyde + Pyruvate <=> 4-Hydroxy-2-oxopentanoate (R00750, EC 4.1.3.39). Catalysed by 4-hydroxy 2-oxovalerate aldolase: dmpG (VYL96_03185).
